# Lipid metabolism > sphingolipid biosynthesis > ceramide synthase (LOH)

Organism: Oropetium thomaeum
Source: MapMan bin assignment (PLAZA 5.0)

Genes assigned to this bin (3):
- Ot_Chr1_g02578
- Ot_Chr2_gn33102
- Ot_Chr4_g00783

Identifier: 5.4.6
Parent bin: Lipid metabolism > sphingolipid biosynthesis
